tRNA charging in Minicystis rosea
Subsystem of Minicystis-rosea (paromita98/RECONSTRUCTION-OF-GENOME-SCALE-METABOLIC-MODEL), a genome-scale metabolic model of Minicystis rosea. It holds 20 reactions and 23 genes.

1. L-Tyrosine:tRNA(Tyr) ligase (AMP-forming), EC 6.1.1.1
   ATP + L-Tyrosine + tRNA(Tyr) <-> H+ + AMP + PPi + L-Tyrosyl-tRNA(Tyr)  (cytosol)
   Genes: NZ_CP016211_1_10388586_10389701

2. L-Alanine:tRNA(Ala) ligase (AMP-forming), EC 6.1.1.7
   ATP + L-Alanine + tRNA(Ala) <-> H+ + AMP + PPi + L-Alanyl-tRNA  (cytosol)
   Genes: NZ_CP016211_1_3366596_3369304

3. L-Arginine:tRNA(Arg) ligase (AMP-forming), EC 6.1.1.19
   ATP + L-Arginine + tRNA(Arg) <-> H+ + AMP + PPi + L-Arginyl-tRNA  (cytosol)
   Genes: NZ_CP016211_1_14795395_14793740 or NZ_CP016211_1_3268930_3270669

4. L-Asparagine:tRNA(Asn) ligase (AMP-forming), EC 6.1.1.22
   ATP + L-Asparagine + tRNA(Asn) <-> H+ + AMP + PPi + Asn-tRNA(Asn)  (cytosol)
   Genes: NZ_CP016211_1_12080198_12081550

5. L-Cysteine:tRNA(Cys) ligase (AMP-forming), EC 6.1.1.16
   ATP + L-Cysteine + tRNA(Cys) <-> H+ + AMP + PPi + L-Cysteinyl-tRNA(Cys)  (cytosol)
   Genes: NZ_CP016211_1_4804356_4805684 or NZ_CP016211_1_9989442_9990965

6. L-Glutamine:tRNA(Gln) ligase (AMP-forming), EC 6.1.1.18
   ATP + L-Glutamine + tRNA(Gln) <-> H+ + AMP + PPi + Gln-tRNA(Gln)  (cytosol)
   Genes: NZ_CP016211_1_4669387_4671054

7. Glycine:tRNA(Gly) ligase (AMP-forming), EC 6.1.1.14
   ATP + Glycine + tRNA(Gly) -> H+ + AMP + PPi + Glycyl-tRNA(Gly)  (cytosol)
   Genes: NZ_CP016211_1_11408363_11406357 and NZ_CP016211_1_11518867_11519790

8. L-Histidine:tRNA(His) ligase (AMP-forming), EC 6.1.1.21
   ATP + L-Histidine + tRNA(His) <-> H+ + AMP + PPi + L-Histidyl-tRNA(His)  (cytosol)
   Genes: NZ_CP016211_1_4479823_4481064

9. L-Isoleucine:tRNA(Ile) ligase (AMP-forming), EC 6.1.1.5
   ATP + L-Isoleucine + tRNA(Ile) -> H+ + AMP + PPi + L-Isoleucyl-tRNA(Ile)  (cytosol)

10. L-Leucine:tRNA(Leu) ligase (AMP-forming), EC 6.1.1.4
   ATP + L-Leucine + tRNA(Leu) <-> H+ + AMP + PPi + L-Leucyl-tRNA  (cytosol)
   Genes: NZ_CP016211_1_11468297_11470843

11. L-Methionine:tRNAMet ligase (AMP-forming), EC 6.1.1.10
   ATP + L-Methionine + tRNA(Met) <-> H+ + AMP + PPi + L-Methionyl-tRNA  (cytosol)
   Genes: NZ_CP016211_1_4492226_4494229

12. L-Phenylalanine:tRNA(Ala) ligase (AMP-forming), EC 6.1.1.20
   ATP + L-Phenylalanine + tRNA(Phe) <-> H+ + AMP + PPi + L-Phenylalanyl-tRNA(Phe)  (cytosol)
   Genes: NZ_CP016211_1_13513730_13511235 and NZ_CP016211_1_9465468_9466472

13. L-Proline:tRNA(Pro) ligase (AMP-forming), EC 6.1.1.15
   ATP + L-Proline + tRNA(Pro) <-> 2 H+ + AMP + PPi + L-Prolyl-tRNA(Pro)  (cytosol)
   Genes: NZ_CP016211_1_3738876_3737350 or NZ_CP016211_1_6113025_6111496

14. L-Serine:tRNA(Ser) ligase (AMP-forming), EC 6.1.1.11
   ATP + L-Serine + tRNA(Ser) <-> 2 H+ + AMP + PPi + L-Seryl-tRNA(Ser)  (cytosol)
   Genes: NZ_CP016211_1_10198783_10197500

15. L-Threonine:tRNA(Thr) ligase (AMP-forming), EC 6.1.1.3
   ATP + L-Threonine + tRNA(Thr) <-> 2 H+ + AMP + PPi + L-Threonyl-tRNA(Thr)  (cytosol)
   Genes: NZ_CP016211_1_81559_83529

16. L-Tryptophan -tRNA(Trp) ligase (AMP-forming), EC 6.1.1.2
   ATP + L-Tryptophan + tRNA(Trp) -> H+ + AMP + PPi + L-Tryptophanyl-tRNA(Trp)  (cytosol)
   Genes: NZ_CP016211_1_2792431_2793327

17. L-Valine:tRNAVal ligase (AMP-forming), EC 6.1.1.9
   ATP + L-Valine + tRNA(Val) <-> H+ + AMP + PPi + L-Valyl-tRNA(Val)  (cytosol)
   Genes: NZ_CP016211_1_8120822_8118213

18. L-Aspartate:tRNA(Asp) ligase (AMP-forming), EC 6.1.1.23, 6.1.1.12
   ATP + L-Aspartate + tRNA(Asp) <-> H+ + AMP + PPi + L-Aspartyl-tRNA(Asp)  (cytosol)
   Genes: NZ_CP016211_1_11203877_11201994

19. L-Glutamate:tRNA(Glu) ligase (AMP-forming), EC 6.1.1.17
   ATP + L-Glutamate + tRNA-Glu -> H+ + AMP + PPi + L-Glutamyl-tRNA-Glu  (cytosol)
   Genes: NZ_CP016211_1_14952691_14954115

20. Lysyl-tRNA synthetase, EC 6.1.1.6
   ATP + L-Lysine + tRNA(Lys) <-> H+ + AMP + PPi + L-Lysine-tRNA (Lys)  (cytosol)

Genes: NZ_CP016211_1_10388586_10389701, NZ_CP016211_1_3366596_3369304, NZ_CP016211_1_14795395_14793740, NZ_CP016211_1_3268930_3270669, NZ_CP016211_1_12080198_12081550, NZ_CP016211_1_4804356_4805684, NZ_CP016211_1_9989442_9990965, NZ_CP016211_1_4669387_4671054, NZ_CP016211_1_11408363_11406357, NZ_CP016211_1_11518867_11519790, NZ_CP016211_1_4479823_4481064, NZ_CP016211_1_11468297_11470843, NZ_CP016211_1_4492226_4494229, NZ_CP016211_1_13513730_13511235, NZ_CP016211_1_9465468_9466472, NZ_CP016211_1_3738876_3737350, NZ_CP016211_1_6113025_6111496, NZ_CP016211_1_10198783_10197500, NZ_CP016211_1_81559_83529, NZ_CP016211_1_2792431_2793327, NZ_CP016211_1_8120822_8118213, NZ_CP016211_1_11203877_11201994, NZ_CP016211_1_14952691_14954115